Organism: Streptomyces vinaceus. Proteins placed by automatic annotation (unreviewed entries).

Member: phosphoenolpyruvate carboxykinase (GTP) (EC 4.1.1.32). Genes: pckG (CP980_12655, A0A5J6JDI3)
  oxaloacetate + GTP = phosphoenolpyruvate + GDP + CO2 [RHEA:10388]
Member: fructose-bisphosphatase (EC 3.1.3.11). Genes: glpX (CP980_12305, A0A5J6J725)
  beta-D-fructose 1,6-bisphosphate + H2O = beta-D-fructose 6-phosphate + phosphate [RHEA:11064]
Member: glucose-6-phosphate isomerase (EC 5.3.1.9). Genes: pgi (CP980_25270, A0A5J6JHL6)
  alpha-D-glucose 6-phosphate = beta-D-fructose 6-phosphate [RHEA:11816]
Member: triose-phosphate isomerase (EC 5.3.1.1). Genes: tpiA (CP980_25255, A0A5J6JE16)
  D-glyceraldehyde 3-phosphate = dihydroxyacetone phosphate [RHEA:18585]

Pathway: gluconeogenesis (carbohydrate biosynthesis) in Streptomyces vinaceus.
